Protein translocation > nucleus > nucleocytoplasmic transport > nuclear pore complex (NPC) > nuclear basket > nucleoporin (NUP1/NUP136)
Durio zibethinus, MapMan bin assignment (PLAZA 5.0)

Identifier: 23.5.1.1.5.3
Parent bin: Protein translocation > nucleus > nucleocytoplasmic transport > nuclear pore complex (NPC) > nuclear basket

Genes assigned to this bin (3):
- Duzib106G0590
- Duzib114G0797
- Duzib128G0650
